Pathway: Teichoic acid biosynthesis - Vibrio japonicus
KEGG pathway vjp00552
Organism: Vibrio japonicus (Prokaryotes > Bacteria > other Gammaproteobacteria > Vibrio)
Genes are placed on KEGG's reference pathway by orthology. The organism may not use every step.
Class: Metabolism > Glycan biosynthesis and metabolism

## Reactions
  di-trans,poly-cis-Undecaprenyl diphosphate => di-trans,poly-cis-Undecaprenyl phosphate. di-trans,poly-cis-Undecaprenyl diphosphate + H2O <=> di-trans,poly-cis-Undecaprenyl phosphate + Orthophosphate (R05627, EC 3.6.1.27). Catalysed by undecaprenyl-diphosphatase: NP165_11090; undecaprenyl-diphosphatase: NP165_02235.
  UDP-N-acetyl-D-glucosamine + di-trans,poly-cis-Undecaprenyl phosphate => N-Acetyl-alpha-D-glucosaminyl-diphospho-ditrans,octacis-undecaprenol. UDP-N-acetyl-D-glucosamine + di-trans,poly-cis-Undecaprenyl phosphate <=> N-Acetyl-alpha-D-glucosaminyl-diphospho-ditrans,octacis-undecaprenol + UMP (R12859, EC 2.7.8.33). Catalysed by UDP-GlcNAc:undecaprenyl-phosphate/decaprenyl-phosphate GlcNAc-1-phosphate transferase: wecA (NP165_12370).
